Valine, leucine and isoleucine degradation in unclassified Ruminococcaceae (metagenomic species pangenome msp_0588)
Subsystem of Gut microbiome atlas model msp_0588, a genome-scale metabolic model of unclassified Ruminococcaceae (metagenomic species pangenome msp_0588). It holds 4 reactions.
The model file names no subsystems; reactions are grouped by the subsystem or pathway that their identifiers have in BiGG, VMH, KEGG or MetaCyc, so a group may be only a fragment of its pathway.

1. L-Leucine:2-oxoglutarate aminotransferase (rxn00806), EC 2.6.1.42, 2.6.1.6, 2.6.1.67
   2-Oxoglutarate + L-Leucine ⇌ L-Glutamate + 4MOP  (cytosol)

2. L-Valine:2-oxoglutarate aminotransferase (rxn00903), EC 2.6.1.42, 2.6.1.6
   2-Oxoglutarate + L-Valine ⇌ L-Glutamate + 3-Methyl-2-oxobutanoate  (cytosol)

3. L-Isoleucine:2-oxoglutarate aminotransferase (rxn01575), EC 2.6.1.42
   2-Oxoglutarate + L-Isoleucine ⇌ L-Glutamate + 3MOP  (cytosol)

4. (S)-3-Hydroxy-3-methylglutaryl-CoA hydro-lyase (rxn01504), EC 4.2.1.18
   HMG-CoA ⇌ H2O + 3-Methylglutaconyl-CoA  (cytosol)